A KEGG organism pathway
Organism: Citrus sinensis (Valencia orange) (Eukaryotes > Plants > Eudicots > Rue family)
Derived from the reference map by orthology, which does not show that the pathway is active here.

Reaction sequence 1
Step 1: D-Ribulose 1,5-bisphosphate => 2-Phosphoglycolate + 3-Phospho-D-glycerate. D-Ribulose 1,5-bisphosphate + Oxygen <=> 3-Phospho-D-glycerate + 2-Phosphoglycolate (R03140, EC 4.1.1.39). Catalysed by ribulose-bisphosphate carboxylase large chain: 112496878, rbcL (4271213); ribulose-bisphosphate carboxylase small chain: 102612348, 102612988.
Step 2: 2-Phosphoglycolate => Glycolate. 2-Phosphoglycolate + H2O <=> Glycolate + Orthophosphate (R01334, EC 3.1.3.18). Catalysed by phosphoglycolate phosphatase: 102620598, 102631066.
Step 3: Glycolate + Oxygen <=> Glyoxylate + Hydrogen peroxide (R00475, EC 1.1.3.15). Catalysed by (S)-2-hydroxy-acid oxidase: 102609145, 102611709, 102613793, 102617863, 127903766.
Step 4: Hydrogen peroxide => Oxygen. 2 Hydrogen peroxide <=> Oxygen + 2 H2O (R00009, EC 1.11.1.6). Catalysed by catalase: 102615999, 102616866.
Step 5: From the product of step 3: Glyoxylate + L-Glutamate => 2-Oxoglutarate + Glycine. Glycine + 2-Oxoglutarate <=> Glyoxylate + L-Glutamate (R00372, EC 2.6.1.4, 2.6.1.44). Catalysed by alanine-glyoxylate transaminase / (R)-3-amino-2-methylpropionate-pyruvate transaminase: 102615236, 102618447; alanine-glyoxylate transaminase / serine-glyoxylate transaminase / serine-pyruvate transaminase: 102610141; glutamate--glyoxylate aminotransferase: 102611899.
Alternative to step 5: Glyoxylate => Glycine. L-Alanine + Glyoxylate <=> Pyruvate + Glycine (R00369, EC 2.6.1.44). Catalysed by alanine-glyoxylate transaminase / (R)-3-amino-2-methylpropionate-pyruvate transaminase: 102615236, 102618447; alanine-glyoxylate transaminase / serine-glyoxylate transaminase / serine-pyruvate transaminase: 102610141; glutamate--glyoxylate aminotransferase: 102611899.
Step 6: Glycine => L-Serine. 5,10-Methylenetetrahydrofolate + Glycine + H2O <=> Tetrahydrofolate + L-Serine (R00945, EC 2.1.2.1). Catalysed by glycine hydroxymethyltransferase: 102610283, 102617050, 102622701, 102629156, 102630127.
Step 7: L-Serine + Glyoxylate <=> Hydroxypyruvate + Glycine (R00588, EC 2.6.1.45). Catalysed by alanine-glyoxylate transaminase / serine-glyoxylate transaminase / serine-pyruvate transaminase: 102610141.
Step 8: Hydroxypyruvate => D-Glycerate. D-Glycerate + NAD+ <=> Hydroxypyruvate + NADH + H+ (R01388, EC 1.1.1.29, 1.1.1.81). Catalysed by glycerate dehydrogenase: 102625481; glyoxylate/hydroxypyruvate reductase: 102612231, 102612532, 102615944, 102622124, 102624222. Alternatively: D-Glycerate + NADP+ <=> Hydroxypyruvate + NADPH + H+ (R01392, EC 1.1.1.79, 1.1.1.81). Catalysed by glyoxylate/hydroxypyruvate reductase: 102612231, 102612532, 102615944, 102622124, 102624222; glyoxylate/succinic semialdehyde reductase: 102607283, 102621738.
Step 9: D-Glycerate => 3-Phospho-D-glycerate. ATP + D-Glycerate <=> ADP + 3-Phospho-D-glycerate (R01514, EC 2.7.1.31). Catalysed by D-glycerate 3-kinase: 102631190.
Step 10: From the product of step 7: Glycine => Ammonia. Glycine + Tetrahydrofolate + NAD+ <=> 5,10-Methylenetetrahydrofolate + Ammonia + CO2 + NADH + H+ (R01221, EC 1.4.1.27). Catalysed by glycine cleavage system P protein (glycine dehydrogenase): 102627653; dihydrolipoyl dehydrogenase: 102624649, 102627107; glycine cleavage system T protein (aminomethyltransferase): 102624724; glycine cleavage system H protein: 102611254, 102614363.

Reaction sequence 2
Step 1: Acetyl-CoA + Oxaloacetate <=> Citrate. Citrate + CoA <=> Acetyl-CoA + H2O + Oxaloacetate (R00351, EC 2.3.3.1). Catalysed by citrate synthase: 102577950, 102629069.
Step 2: Citrate <=> cis-Aconitate. Citrate <=> cis-Aconitate + H2O (R01325, EC 4.2.1.3). Catalysed by aconitate hydratase: 102578038, 102609713, 102628904.
Step 3: cis-Aconitate <=> Isocitrate. Isocitrate <=> cis-Aconitate + H2O (R01900, EC 4.2.1.3). Catalysed by aconitate hydratase: 102578038, 102609713, 102628904.
Step 4: Isocitrate => Glyoxylate. Isocitrate <=> Succinate + Glyoxylate (R00479, EC 4.1.3.1). Catalysed by isocitrate/methylisocitrate lyase: 102615372.
Step 5: Acetyl-CoA + Glyoxylate <=> (S)-Malate. (S)-Malate + CoA <=> Acetyl-CoA + H2O + Glyoxylate (R00472, EC 2.3.3.9). Catalysed by malate synthase: 102626401.
Step 6: (S)-Malate <=> Oxaloacetate. (S)-Malate + NAD+ <=> Oxaloacetate + NADH + H+ (R00342, EC 1.1.1.37). Catalysed by malate dehydrogenase: 102577998, 102615934; malate dehydrogenase: 102608370, 102617795, 102622394, 102628532.

Further reactions
Acetyl-CoA => Acetoacetyl-CoA. 2 Acetyl-CoA <=> CoA + Acetoacetyl-CoA (R00238, EC 2.3.1.9). Catalysed by acetyl-CoA C-acetyltransferase: 102608468, 102612024.
Formate <=> CO2. Formate + NAD+ <=> H+ + CO2 + NADH (R00519, EC 1.17.1.9). Catalysed by formate dehydrogenase: 102622925.
Oxalate => Oxalyl-CoA. ATP + Oxalate + CoA <=> AMP + Diphosphate + Oxalyl-CoA (R01558, EC 6.2.1.8). Catalysed by oxalate---CoA ligase: 102612322.
Glycolate <=> Glyoxylate. Glycolate + NADP+ <=> Glyoxylate + NADPH + H+ (R00465, EC 1.1.1.79). Catalysed by glyoxylate/hydroxypyruvate reductase: 102612231, 102612532, 102615944, 102622124, 102624222; glyoxylate/succinic semialdehyde reductase: 102607283, 102621738.
Glycolate <=> Glyoxylate. Glycolate + NAD+ <=> Glyoxylate + NADH + H+ (R00717, EC 1.1.1.29). Catalysed by glycerate dehydrogenase: 102625481.
L-Glutamate => L-Glutamine. ATP + L-Glutamate + Ammonia <=> ADP + Orthophosphate + L-Glutamine (R00253, EC 6.3.1.2). Catalysed by glutamine synthetase: 102610338, 102611307, 102626318.
L-Glutamine + 2-Oxoglutarate => L-Glutamate. 2 L-Glutamate + 2 Oxidized ferredoxin <=> L-Glutamine + 2-Oxoglutarate + 2 Reduced ferredoxin + 2 H+ (R00021, EC 1.4.7.1). Catalysed by glutamate synthase (ferredoxin): 102609089.
Acetate => Acetyl-CoA. ATP + Acetate + CoA <=> AMP + Diphosphate + Acetyl-CoA (R00235, EC 6.2.1.1). Catalysed by acetyl-CoA synthetase: 102615660; acetate/butyrate---CoA ligase: 102626351, 102626647, 102626941.
N-Formylderivatives => Formate. Formamide + H2O <=> Formate + Ammonia (R00524, EC 3.5.1.49). Catalysed by formamidase: 102609334.
N-Formylderivatives => Formate. 10-Formyltetrahydrofolate + H2O <=> Formate + Tetrahydrofolate (R00944, EC 3.5.1.10). Catalysed by formyltetrahydrofolate deformylase: 102625349.

The pathway described above: Glyoxylate and dicarboxylate metabolism - Citrus sinensis (Valencia orange)
KEGG pathway cit00630
Class: Metabolism > Carbohydrate metabolism

Modules complete in this genome
Glyoxylate cycle (M00012)
Glycine cleavage system (M00621)
Photorespiration (M00532)
